Organism: Bagarius yarrelli. Proteins placed by automatic annotation (unreviewed entries).

Sub-pathway: CTP from cytidine
Step 1 of 3: uridine/cytidine kinase (EC 2.7.1.48). Genes: Baya_12373 (A0A556V2I1), Baya_12337 (A0A556V367)
  uridine + ATP = UMP + ADP + H(+) [RHEA:16825]
  cytidine + ATP = CMP + ADP + H(+) [RHEA:24674]
Step 1 of 3: uridine/cytidine kinase (EC 2.7.1.48). Genes: Baya_7228 (A0A556TZM9), Baya_8727 (A0A556U8N0)
  cytidine + ATP = CMP + ADP + H(+) [RHEA:24674]
  uridine + ATP = UMP + ADP + H(+) [RHEA:16825]

Not placed at a step:
Other members. Genes: Baya_3021 (A0A556TU72)

Pathway: CTP biosynthesis via salvage pathway (pyrimidine metabolism) in Bagarius yarrelli.
